Organism: Chenopodium quinoa
Source: MapMan bin assignment (MapMan store resource 546)

Genes assigned to this bin (3):
- aur62020164-ra
- aur62039171-ra
- aur62043125-ra

MapMan bin: RNA biosynthesis > DNA-dependent RNA polymerase complexes > RNA polymerase I complex > subunit NRPA1
Identifier: 15.1.1.1
Parent bin: RNA biosynthesis > DNA-dependent RNA polymerase complexes > RNA polymerase I complex
